A KEGG organism pathway
Organism: Tupaia chinensis (Chinese tree shrew) (Eukaryotes > Animals > Mammals > Scandentia)
The steps and any description are KEGG's general ones. This genome's genes are matched to them by orthology.

Interactions and regulation (reference wiring, genes placed by orthology)
* Key: -> activation, -| inhibition, => induced expression, =| repressed expression, --- binding, -+- dissociation, ..> indirect effect, -/- lost interaction, ... state change.
* 102468765 [GSTP]/102470193 [GSTP] -/- 2-Amino-1-methyl-6-phenylimidazo[4,5-b]pyridine
* CDKN1B -/- the complex of CDK2 + CCNE1/CCNE2
* the complex of CDK2 + CCNE1/CCNE2 phosphorylates RB1
* PTEN -/- Phosphatidylinositol-3,4,5-trisphosphate
* NKX3-1 -/- AKT2/AKT3/AKT1
* AKT2/AKT3/AKT1 -> MDM2; CHUK/IKBKB/IKBKG; MTOR (phosphorylation)
* AKT2/AKT3/AKT1 -| CASP9; BAD; FOXO1; CDKN1A; CDKN1B; GSK3B (phosphorylation)
* CHUK/IKBKB/IKBKG phosphorylates NFKBIA
* MDM2 -| TP53
* GSK3B -| ATF4 group (ATF4, CREB1, CREB5, CREB3, CREB3L2, CREB3L3, CREB3L1, CREB3L4, 102468245 [CREB3]); CTNNB1 (phosphorylation)
* ATF4 group -| EP300/CREBBP
* EP300/CREBBP -/- TP53
* CTNNB1 -| EP300/CREBBP
* CTNNB1 -> TCF7 group (TCF7, TCF7L1, TCF7L2, LEF1)
* TCF7 group => CCND1
* E2F1/E2F2/E2F3 -+- RB1
* EGF group (EGF, PDGFA, PDGFB, INS, PDGFD, PDGFC, IGF1, TGFA) -> EGFR group (EGFR, FGFR1, PDGFRA, ERBB2, INSRR, IGF1R, PDGFRB, FGFR2)
* EGFR group -> PIK3CA group (PIK3CA, PIK3CD, PIK3CB, PIK3R2, PIK3R3, PIK3R1, 106736453 [PIK3CA_B_D]); GRB2
* PIK3CA group -> PDPK1; AKT2/AKT3/AKT1 via Phosphatidylinositol-3,4,5-trisphosphate
* PDPK1 -> AKT2/AKT3/AKT1 (phosphorylation)
* GRB2 -> SOS2/SOS1
* SOS2/SOS1 -> HRAS/KRAS/NRAS
* HRAS/KRAS/NRAS -> BRAF/RAF1/ARAF
* BRAF/RAF1/ARAF -> MAP2K1/MAP2K2 (phosphorylation)
* MAP2K1/MAP2K2 -> MAPK3/MAPK1 (phosphorylation)
* MAPK3/MAPK1 ..> AR
* NFKB1/RELA -+- NFKBIA
* NFKB1/RELA => BCL2
* Dihydrotestosterone -> the complex of AR + HSP90AA1/HSP90AB1/HSP90B1
* the complex of AR + HSP90AA1/HSP90AB1/HSP90B1 -> AR
* Testosterone -> the complex of AR + HSP90AA1/HSP90AB1/HSP90B1
* Progesterone/Flutamide/Estradiol-17beta -> the complex of AR + HSP90AA1/HSP90AB1/HSP90B1

Genes
* PIK3CA (102483329): phosphatidylinositol 4,5-bisphosphate 3-kinase catalytic subunit alpha isoform [K00922; EC 2.7.1.153]
* PIK3CD (102500530): phosphatidylinositol-4,5-bisphosphate 3-kinase catalytic subunit delta [K00922; EC 2.7.1.153]
* PIK3CB (102502163): phosphatidylinositol-4,5-bisphosphate 3-kinase catalytic subunit beta [K00922; EC 2.7.1.153]
* 106736453: phosphatidylinositol 4,5-bisphosphate 3-kinase catalytic subunit alpha isoform-like [K00922; EC 2.7.1.153]
* PTEN (102489114): phosphatase and tensin homolog [K01110; EC 3.1.3.16, 3.1.3.48, 3.1.3.67]
* PLAT (102468654): plasminogen activator, tissue type [K01343; EC 3.4.21.68]
* PLAU (102472140): plasminogen activator, urokinase [K01348; EC 3.4.21.73]
* MMP3 (102489067): stromelysin-1 [K01394; EC 3.4.24.17]
* MMP9 (102487885): matrix metallopeptidase 9 [K01403; EC 3.4.24.35]
* CTNNB1 (102472740): catenin beta 1 [K02105]
* BAD (102498069): BCL2 associated agonist of cell death [K02158]
* BCL2 (102474592): BCL2, apoptosis regulator [K02161]
* CDK2 (102500015): cyclin dependent kinase 2 [K02206; EC 2.7.11.22]
* NFKB1 (102487413): nuclear factor kappa B subunit 1 [K02580]
* TCF7 (102484318): transcription factor 7 (T-cell specific, HMG-box) [K02620]
* PIK3R2 (102469401): phosphoinositide-3-kinase regulatory subunit 2 [K02649]
* PIK3R3 (102484444): phosphoinositide-3-kinase regulatory subunit 3 [K02649]
* PIK3R1 (102484500): phosphoinositide-3-kinase regulatory subunit 1 [K02649]
* HRAS (102493230): HRas proto-oncogene, GTPase [K02833]
* GSK3B (102476038): glycogen synthase kinase 3 beta [K03083; EC 2.7.11.26]
* SOS2 (102477222): SOS Ras/Rho guanine nucleotide exchange factor 2 [K03099]
* SOS1 (102494629): SOS Ras/Rac guanine nucleotide exchange factor 1 [K03099]
* HSP90AA1 (102468670): heat shock protein 90 alpha family class A member 1 [K04079]
* HSP90AB1 (102501383): heat shock protein 90 alpha family class B member 1 [K04079]
* EGF (102490423): epidermal growth factor [K04357]
* PDGFA (102499235): platelet derived growth factor subunit A [K04359]
* EGFR (102485304): epidermal growth factor receptor [K04361; EC 2.7.10.1]
* FGFR1 (102484087): fibroblast growth factor receptor 1 [K04362; EC 2.7.10.1]
* PDGFRA (102488187): platelet derived growth factor receptor alpha [K04363; EC 2.7.10.1]
* GRB2 (102493080): growth factor receptor bound protein 2 [K04364]
* BRAF (102477389): B-Raf proto-oncogene, serine/threonine kinase [K04365; EC 2.7.11.1]
* RAF1 (102497488): Raf-1 proto-oncogene, serine/threonine kinase [K04366; EC 2.7.11.1]
* MAP2K1 (102476496): mitogen-activated protein kinase kinase 1 [K04368; EC 2.7.12.2]
* MAP2K2 (102483700): mitogen-activated protein kinase kinase 2 [K04369; EC 2.7.12.2]
* MAPK3 (102483057): mitogen-activated protein kinase 3 [K04371; EC 2.7.11.24]
* MAPK1 (102496453): mitogen-activated protein kinase 1 [K04371; EC 2.7.11.24]
* ATF4 (102478154): activating transcription factor 4 [K04374]
* IL1R2 (102491995): interleukin 1 receptor type 2 [K04387]
* CASP9 (102470940): caspase 9 [K04399; EC 3.4.22.62]
* TP53 (102503238): tumor protein p53 [K04451]
* AKT2 (102472172): AKT serine/threonine kinase 2 [K04456; EC 2.7.11.1]
* AKT3 (102474297): AKT serine/threonine kinase 3 [K04456; EC 2.7.11.1]
* AKT1 (102492771): AKT serine/threonine kinase 1 [K04456; EC 2.7.11.1]
* CHUK (102501308): conserved helix-loop-helix ubiquitous kinase [K04467; EC 2.7.11.10]
* TCF7L1 (102481394): transcription factor 7 like 1 [K04490]
* TCF7L2 (102472810): transcription factor 7 like 2 [K04491]
* LEF1 (102474621): lymphoid enhancer binding factor 1 [K04492]
* EP300 (102468175): E1A binding protein p300 [K04498; EC 2.3.1.48]
* CREBBP (102484800): CREB binding protein [K04498; EC 2.3.1.48]
* CCND1 (102490651): cyclin D1 [K04503]
* INS (102481191): insulin [K04526]
* GRM1 (102479064): glutamate metabotropic receptor 1 [K04603]
* GRM5 (102486954): glutamate metabotropic receptor 5 [K04604]
* NFKBIA (102494635): NFKB inhibitor alpha [K04734]
* RELA (102490451): RELA proto-oncogene, NF-kB subunit [K04735]
* ERBB2 (102487164): erb-b2 receptor tyrosine kinase 2 [K05083; EC 2.7.10.1]
* INSRR (102484782): insulin receptor related receptor [K05086; EC 2.7.10.1]
* IGF1R (102473496): insulin like growth factor 1 receptor [K05087; EC 2.7.10.1]
* PDGFRB (102492413): platelet derived growth factor receptor beta [K05089; EC 2.7.10.1]
* FGFR2 (102484403): fibroblast growth factor receptor 2 [K05093; EC 2.7.10.1]
* PDGFD (102485007): platelet derived growth factor D [K05450]
* PDGFC (102487522): platelet derived growth factor C [K05450]
* IGF1 (102490248): insulin like growth factor 1 [K05459]
* CREB1 (102500092): cAMP responsive element binding protein 1 [K05870]
* PDPK1 (102497633): 3-phosphoinositide dependent protein kinase 1 [K06276; EC 2.7.11.1]
* RB1 (102499507): RB transcriptional corepressor 1 [K06618]
* E2F3 (102499416): E2F transcription factor 3 [K06620]
* CDKN1B (102501235): cyclin dependent kinase inhibitor 1B [K06624]
* CDKN1A (102490159): cyclin dependent kinase inhibitor 1A [K06625]
* CCNE1 (102468317): cyclin E1 [K06626]
* CCNE2 (102492088): cyclin E2 [K06626]
* MDM2 (102473924): MDM2 proto-oncogene [K06643; EC 2.3.2.27]
* FOXO1 (102489658): forkhead box O1 [K07201]
* MTOR (102485262): mechanistic target of rapamycin [K07203; EC 2.7.11.1]
* IKBKB (102467954): inhibitor of nuclear factor kappa B kinase subunit beta [K07209; EC 2.7.11.10]
* IKBKG (102476758): inhibitor of nuclear factor kappa B kinase subunit gamma [K07210]
* KRAS (102500069): KRAS proto-oncogene, GTPase [K07827]
* NRAS (102496534): neuroblastoma RAS viral oncogene homolog [K07828]
* AR (102498178): androgen receptor [K08557]
* TGFA (102497817): transforming growth factor alpha [K08774]
* ARAF (102493239): A-Raf proto-oncogene, serine/threonine kinase [K08845; EC 2.7.11.1]
* CREB5 (102487006): cAMP responsive element binding protein 5 [K09047]
* 102468245: cyclic AMP-responsive element-binding protein 3-like [K09048]
* CREB3 (102469074): cAMP responsive element binding protein 3 [K09048]
* CREB3L2 (102471928): cAMP responsive element binding protein 3 like 2 [K09048]
* CREB3L3 (102484102): cAMP responsive element binding protein 3 like 3 [K09048]
* CREB3L1 (102491362): cAMP responsive element binding protein 3 like 1 [K09048]
* CREB3L4 (102494703): cAMP responsive element binding protein 3 like 4 [K09048]
* ZEB1 (102482577): zinc finger E-box binding homeobox 1 [K09299]
* NKX3-1 (102469057): NK3 homeobox 1 [K09348]
* E2F2 (102479669): E2F transcription factor 2 [K09389]
* ERG (102502908): ERG, ETS transcription factor [K09435]
* HSP90B1 (102495645): heat shock protein 90 beta family member 1 [K09487]
* TMPRSS2 (102498265): transmembrane protease, serine 2 [K09633; EC 3.4.21.122]
* SRD5A2 (102478179): steroid 5 alpha-reductase 2 [K12344; EC 1.3.1.22]
* FOLR2 (102484666): folate receptor beta [K13649]
* FOLR1 (102501879): folate receptor alpha [K13649]
* FOLH1 (102487205): folate hydrolase 1B [K14592; EC 3.4.17.21]
* SLC19A1 (102500047): solute carrier family 19 member 1 [K14609]
* SLC46A1 (102487532): solute carrier family 46 member 1 [K14613]
* ETV5 (102479343): ETS variant 5 [K15593]
* SPINT1 (102473206): serine peptidase inhibitor, Kunitz type 1 [K15619]
* PDGFB (102482500): platelet derived growth factor subunit B [K17386]
* E2F1 (102484832): E2F transcription factor 1 [K17454]
* 102468765: glutathione S-transferase P [K23790; EC 2.5.1.18]
* 102470193: glutathione S-transferase P [K23790; EC 2.5.1.18]

This pathway is Prostate cancer - Tupaia chinensis (Chinese tree shrew).
KEGG pathway tup05215
Class: Human Diseases > Cancer: specific types

Prostate cancer constitutes a major health problem in Western countries. It is the most frequently diagnosed cancer among men and the second leading cause of male cancer deaths. The identification of key molecular alterations in prostate-cancer cells implicates carcinogen defenses (GSTP1), growth-factor-signaling pathways (NKX3.1, PTEN, and p27), and androgens (AR) as critical determinants of the phenotype of prostate-cancer cells. Glutathione S-transferases (GSTP1) are detoxifying enzymes. Cells of prostatic intraepithelial neoplasia, devoid of GSTP1, undergo genomic damage mediated by carcinogens. NKX3.1, PTEN, and p27 regulate the growth and survival of prostate cells in the normal prostate. Inadequate levels of PTEN and NKX3.1 lead to a reduction in p27 levels and to increased proliferation and decreased apoptosis. Androgen receptor (AR) is a transcription factor that is normally activated by its androgen ligand. During androgen withdrawal therapy, the AR signal transduction pathway also could be activated by amplification of the AR gene, by AR gene mutations, or by altered activity of AR coactivators. Through these mechanisms, tumor cells lead to the emergence of androgen-independent prostate cancer.
